Organism: Plautia stali symbiont, genome GCA_000180175.2 (Gammaproteobacteria); 31 of 33 orthologous groups of one pathway present.

- RplA, Ribosomal protein L1 (COG0081): E05_00990 (BAN94865.1, 234 aa)
- RplB, Ribosomal protein L2 (COG0090): E05_40670 (BAN98833.1, 273 aa)
- RplC, Ribosomal protein L3 (COG0087): E05_40700 (BAN98836.1, 208 aa)
- RplD, Ribosomal protein L4 (COG0088): E05_40690 (BAN98835.1, 201 aa)
- RplE, Ribosomal protein L5 (COG0094): E05_40580 (BAN98824.1, 179 aa)
- RplF, Ribosomal protein L6P/L9E (COG0097): E05_40550 (BAN98821.1, 177 aa)
- RplI, Ribosomal protein L9 (COG0359): E05_30030 (BAN97769.1, 149 aa)
- RplJ, Ribosomal protein L10 (COG0244): E05_00980 (BAN94864.1, 165 aa)
- RplK, Ribosomal protein L11 (COG0080): E05_01000 (BAN94866.1, 142 aa)
- RplL, Ribosomal protein L7/L12 (COG0222): E05_00970 (BAN94863.1, 122 aa)
- RplM, Ribosomal protein L13 (COG0102): E05_19770 (BAN96743.1, 142 aa)
- RplN, Ribosomal protein L14 (COG0093): E05_40600 (BAN98826.1, 123 aa)
- RplO, Ribosomal protein L15 (COG0200): E05_40510 (BAN98817.1, 144 aa)
- RplP, Ribosomal protein L16/L10AE (COG0197): E05_40630 (BAN98829.1, 136 aa)
- RplQ, Ribosomal protein L17 (COG0203): E05_40450 (BAN98811.1, 128 aa)
- RplR, Ribosomal protein L18 (COG0256): E05_40540 (BAN98820.1, 117 aa)
- RplS, Ribosomal protein L19 (COG0335): E05_25260 (BAN97292.1, 116 aa)
- RplT, Ribosomal protein L20 (COG0292): E05_12330 (BAN95999.1, 118 aa)
- RplU, Ribosomal protein L21 (COG0261): E05_19480 (BAN96714.1, 103 aa)
- RplV, Ribosomal protein L22 (COG0091): E05_40650 (BAN98831.1, 110 aa)
- RplW, Ribosomal protein L23 (COG0089): E05_40680 (BAN98834.1, 100 aa)
- RplX, Ribosomal protein L24 (COG0198): E05_40590 (BAN98825.1, 104 aa)
- RplY, Ribosomal protein L25 (general stress protein Ctc) (COG1825): E05_23760 (BAN97142.1, 94 aa)
- RpmA, Ribosomal protein L27 (COG0211): E05_19470 (BAN96713.1, 85 aa)
- RpmB, Ribosomal protein L28 (COG0227): E05_31430 (BAN97909.1, 78 aa)
- RpmC, Ribosomal protein L29 (COG0255): E05_40620 (BAN98828.1, 62 aa)
- RpmD, Ribosomal protein L30/L7E (COG1841): E05_40520 (BAN98818.1, 59 aa)
- RpmE, Ribosomal protein L31 (COG0254): E05_30750 (BAN97841.1, 71 aa)
- RpmF, Ribosomal protein L32 (COG0333): E05_36820 (BAN98448.1, 56 aa)
- RpmG, Ribosomal protein L33 (COG0267): E05_31440 (BAN97910.1, 55 aa)
- RpmI, Ribosomal protein L35 (COG0291): E05_12320 (BAN95998.1, 65 aa)
Not found in this genome: RpmH (COG0230), RpmJ (COG0257)

Pathway or system: Ribosome 50S subunit.
